A KEGG organism pathway
Organism: Asticcacaulis excentricus (Prokaryotes > Bacteria > Alphaproteobacteria > Asticcacaulis)
Projected from a reference pathway through KEGG orthologs, so not all of it need apply to this organism.

## Genes
* Astex_1204: peptidyl-prolyl cis-trans isomerase cyclophilin type [K03767; EC 5.2.1.8]

The pathway described above: Viral life cycle - HIV-1 - Asticcacaulis excentricus
KEGG pathway aex03250
Class: Genetic Information Processing > Information processing in viruses
